# Sulfur relay system - Citrobacter freundii CFNIH1
KEGG pathway cfd04122
Organism: Citrobacter freundii CFNIH1 (Prokaryotes > Bacteria > Enterobacteria > Citrobacter)
The steps and any description are KEGG's general ones. This genome's genes are matched to them by orthology.
Class: Genetic Information Processing > Folding, sorting and degradation

Ubiquitin and ubiquitin-like proteins (Ubls) are signalling messengers that control many cellular functions, such as cell proliferation, apoptosis, and DNA repair. It is suggested that Ub-protein modification evolved from prokaryotic sulfurtransfer systems. Molybdenum cofactor (Moco) and thiamin are sulfur-containing cofactors whose biosynthesis includes a key sulfur transfer step that uses unique sulfur carrier proteins, MoaD and ThiS. Ubiquitin, MoaD, and ThiS are all structurally related proteins whose C-termini are activated through adenylation by homologous E1-like enzymes. s2T biosynthesis may share similar chemistry with Moco and thiamin synthesis. In Saccharomyces cerevisiae, Urm1 and Uba4 function as part of a ubl protein conjugation system, though they have sequence homology to bacterial sulfur-transfer enzymes and the ability to function in sulfur transfer.

Interactions and regulation (reference wiring, genes placed by orthology):
* Key: -> activation, -| inhibition, => induced expression, =| repressed expression, --- binding, -+- dissociation, ..> indirect effect, -/- lost interaction, ... state change.
* CFNIH1_24030 [iscS] -> sseA
* CFNIH1_24030 [iscS] -> CFNIH1_04975 [tusA]
* CFNIH1_04975 [tusA] -> CFNIH1_04400 [tusD]
* CFNIH1_04400 [tusD] -> CFNIH1_04395 [tusC]; CFNIH1_14890 [tusE]
* CFNIH1_14890 [tusE] -> mnmA (binding/association)
* moaD --- CFNIH1_14260 [moeB]
* moaD -> moaE
* CFNIH1_16185 [ynjE] is linked to CFNIH1_24030 [iscS] (relation type not given)
* CFNIH1_24030 [iscS] -> CFNIH1_14260 [moeB]
* CFNIH1_04390 [tusB] -> CFNIH1_04395 [tusC]
* CFNIH1_24030 [iscS] -> CFNIH1_12210 [thiI]
* CFNIH1_12210 [thiI] --- CFNIH1_07565 [thiF]
* CFNIH1_07560 [thiS] -> CFNIH1_07565 [thiF]

Genes:
* CFNIH1_24030: cysteine desulfurase [K04487; EC 2.8.1.7]
* sseA (CFNIH1_23980): 3-mercaptopyruvate sulfurtransferase [K01011; EC 2.8.1.1, 2.8.1.2]
* CFNIH1_04975: sulfur transfer protein SirA [K04085; EC 2.8.1.-]
* CFNIH1_04390: sulfur transfer complex subunit TusB [K07237]
* CFNIH1_04395: sulfur relay protein TusC [K07236]
* CFNIH1_04400: sulfur transfer complex subunit TusD [K07235; EC 2.8.1.-]
* CFNIH1_14890: sulfur transfer protein TusE [K11179; EC 2.8.1.-]
* mnmA (CFNIH1_15800): tRNA 2-thiouridylase [K00566; EC 2.8.1.13]
* moaE (CFNIH1_14050): molybdopterin guanine dinucleotide biosynthesis protein MoaE [K03635; EC 2.8.1.12]
* moaA (CFNIH1_14030): molybdenum cofactor biosynthesis protein A [K03639; EC 4.1.99.22]
* moaD (CFNIH1_14045): molybdopterin synthase small subunit [K03636]
* CFNIH1_16185: thiosulfate sulfurtransferase [K21028; EC 2.8.1.11]
* CFNIH1_14260: molybdopterin-synthase adenylyltransferase [K21029; EC 2.7.7.80]
* moaC (CFNIH1_14040): molybdenum cofactor biosynthesis protein MoaC [K03637; EC 4.6.1.17]
* mogA (CFNIH1_09765): molybdenum cofactor biosynthesis protein MogA [K03831; EC 2.7.7.75]
* CFNIH1_14035: molybdopterin biosynthesis protein B [K03638; EC 2.7.7.75]
* CFNIH1_12210: tRNA s(4)U8 sulfurtransferase [K03151; EC 2.8.1.4]
* CFNIH1_07560: thiamine biosynthesis protein ThiS [K03154]
* CFNIH1_07565: molybdopterin biosynthesis protein MoeB [K03148; EC 2.7.7.73]
